Xylogalacturonan biosynthesis

Organism: Digitaria exilis
Source: Plant Reactome R-DEX-5655010; GO: xylogalacturonan metabolic process (GO:0010398)

Inferred computationally, by protein orthology, from the curated rice pathway; names of forms and residue numbers follow that pathway's proteins.

Parent pathway: Carbohydrate metabolism

Steps:

1. homogalacturonan + UDP-xyl => xylogalacturonan + UDP
Equation: homogalacturonan + UDP-Xyl => xylogalacturonan + UDP
Location: Golgi lumen
Catalysed by: Homologues of XGD like (LOC_Os07g09050), UDP-xylosyltransferase activity
Where:
  UDP-Xyl = UDP-alpha-D-xylose(2-)
  Homologues of XGD like (LOC_Os07g09050) = any of Dexi2A01G0005720, Dexi2B01G0005130

Participating genes (2): Dexi2A01G0005720, Dexi2B01G0005130